Ligand: Os01g0163000
Organism: Oryza sativa Japonica Group

Receptors in cell-cell communication lists:
1. C7J409: listed by PlantPhoneDB; from orthologs
2. Os01g0364100: listed by PlantPhoneDB; from orthologs
3. Os02g0111600: listed by PlantPhoneDB; from orthologs
4. Os02g0807800: listed by PlantPhoneDB; from orthologs
5. Os03g0225700: listed by PlantPhoneDB; from orthologs
6. Os06g0170100: listed by PlantPhoneDB; from orthologs
7. Os06g0705200: listed by PlantPhoneDB; from orthologs
8. Os09g0561600: listed by PlantPhoneDB; from orthologs
9. Os09g0562600: listed by PlantPhoneDB; from orthologs
10. Q0DJ78: listed by PlantPhoneDB; from orthologs
11. Q0J111: listed by PlantPhoneDB; from orthologs
12. Q0J4N7: listed by PlantPhoneDB; from orthologs
13. Q0J9H6: listed by PlantPhoneDB; from orthologs
14. Q5VSC1: listed by PlantPhoneDB; from orthologs
15. Q5W6V9: listed by PlantPhoneDB; from orthologs
16. Q5Z8A9: listed by PlantPhoneDB; from orthologs
17. Q5Z8U0: listed by PlantPhoneDB; from orthologs
18. Q653C0: listed by PlantPhoneDB; from orthologs
19. Q653D0: listed by PlantPhoneDB; from orthologs
20. Q653D1: listed by PlantPhoneDB; from orthologs
21. Q6K1S9: listed by PlantPhoneDB; from orthologs
22. Q6K4J3: listed by PlantPhoneDB; from orthologs
23. Q6Z8Y6: listed by PlantPhoneDB; from orthologs
24. Q6ZK05: listed by PlantPhoneDB; from orthologs
25. Q6ZK06: listed by PlantPhoneDB; from orthologs
26. Q7XKV8: listed by PlantPhoneDB; from orthologs
27. Q7XMP2: listed by PlantPhoneDB; from orthologs
28. Q84SY9: listed by PlantPhoneDB; from orthologs